MapMan bin: Protein biosynthesis > ribosome biogenesis > large ribosomal subunit (LSU) > LSU proteome > component uL2
Species: Marchantia polymorpha
Database: MapMan bin assignment (MapMan store resource 538)
Identifier: 17.1.2.1.2
Parent bin: Protein biosynthesis > ribosome biogenesis > large ribosomal subunit (LSU) > LSU proteome

Genes assigned to this bin (2):
- mapoly0099s0059
- mapoly0068s0027
